SRR22360824_bin.21 (ParkinsonLab/Chicken_microbiome): (S)-lactate fermentation to propanoate, acetate and hydrogen
Organism: Candidatus Gallimonas gallistercoris
4 reactions and 4 genes.

reaction | equation | compartment | EC | gene rule | PMID
rxn00173_c0: acetyl-CoA:phosphate acetyltransferase | Phosphate + Acetyl-CoA <=> CoA + Acetylphosphate | cytosol | 2.3.1.8 | k141_22634_4201_2834 | -
rxn00225_c0: ATP:acetate phosphotransferase | ATP + Acetate <=> ADP + Acetylphosphate | cytosol | 2.7.2.1 | k141_137654_1_1617 | -
rxn00499_c0: (S)-Lactate:NAD+ oxidoreductase | NAD + L-Lactate <=> Pyruvate + H+ + NADH | cytosol | 1.1.1.27 | k141_179328_1578_2978 | -
rxn02228_c0: 3-Mercaptolactate:NAD+ oxidoreductase | NAD + 3-Mercaptolactate <=> H+ + NADH + Mercaptopyruvate | cytosol | 1.1.1.27 | k141_53281_2093_1179 | -

Genes: k141_22634_4201_2834, k141_137654_1_1617, k141_179328_1578_2978, k141_53281_2093_1179